Organism: Aquella oligotrophica. Proteins placed by automatic annotation (unreviewed entries).

Sub-pathway: glycine from L-serine
Step 1 of 1: glycine hydroxymethyltransferase (EC 2.1.2.1). Genes: glyA (CUN60_11490, A0A2I7N8W9)
  (6R)-5,10-methylene-5,6,7,8-tetrahydrofolate + glycine + H2O = (6S)-5,6,7,8-tetrahydrofolate + L-serine [RHEA:15481]

Pathway: glycine biosynthesis (amino-acid biosynthesis) in Aquella oligotrophica.
